Pathway: Protein processing in endoplasmic reticulum - Lentisphaera profundi
KEGG pathway lpro04141
Organism: Lentisphaera profundi (Prokaryotes > Bacteria > Lentisphaerota > Lentisphaera)
Genes are placed on KEGG's reference pathway by orthology. The organism may not use every step.
Only part of this genome's gene assignments is listed here.
Class: Genetic Information Processing > Folding, sorting and degradation

The endoplasmic reticulum (ER) is a subcellular organelle where proteins are folded with the help of lumenal chaperones. Newly synthesized peptides enter the ER via the sec61 pore and are glycosylated. Correctly folded proteins are packaged into transport vesicles that shuttle them to the Golgi complex. Misfolded proteins are retained within the ER lumen in complex with molecular chaperones. Proteins that are terminally misfolded bind to BiP and are directed toward degradation through the proteasome in a process called ER-associated degradation (ERAD). Accumulation of misfolded proteins in the ER causes ER stress and activates a signaling pathway called the unfolded protein response (UPR). In certain severe situations, however, the protective mechanisms activated by the UPR are not sufficient to restore normal ER function and cells die by apoptosis.

[Genes]
htpG (PQO03_10295): molecular chaperone HtpG [K04079]
